Glycerol degradation via glycerol kinase pathway in Rothia koreensis

Class: Polyol metabolism. Proteins placed by automatic annotation (unreviewed entries).

Sub-pathway: sn-glycerol 3-phosphate from glycerol
Step 1 of 1: glycerol kinase (EC 2.7.1.30). Genes: glpK (GMA10_05205, A0A7K1LI39)
  glycerol + ATP = sn-glycerol 3-phosphate + ADP + H(+) [RHEA:21644]
